EMBL GEMs Acetobacter nitrogenifigens DSM 23921 LMG 23498: Vitamins and Cofactor Biosynthesis
Organism: Acetobacter nitrogenifigens DSM 23921 LMG 23498
6 reactions and 4 genes.
The model file names no subsystems; reactions are grouped by the subsystem or pathway that their identifiers have in BiGG, VMH, KEGG or MetaCyc, so a group may be only a fragment of its pathway.

- 4-Amino-5-hydroxymethyl-2-methylpyrimidine + CTP → 4-Amino-2-methyl-5-phosphomethylpyrimidine + CDP + H+ in the cytosol. Hydroxymethylpyrimidine kinase (CTP), encoded by WP_026396970.1.
- 4-Amino-5-hydroxymethyl-2-methylpyrimidine + UTP → 4-Amino-2-methyl-5-phosphomethylpyrimidine + H+ + UDP in the cytosol. Hydroxymethylpyrimidine kinase (UTP), encoded by WP_026396970.1.
- 4-Amino-5-hydroxymethyl-2-methylpyrimidine + GTP → 4-Amino-2-methyl-5-phosphomethylpyrimidine + GDP + H+ in the cytosol. Hydroxymethylpyrimidine kinase (GTP), encoded by WP_026396970.1.
- D-4'-Phosphopantothenate + CTP + L-Cysteine → N-((R)-4-Phosphopantothenoyl)-L-cysteine + CDP + H+ + Phosphate in the cytosol. Phosphopantothenate-cysteine ligase (EC 6.3.2.5), encoded by WP_026396610.1.
- 2 S-Adenosyl-L-methionine + Coproporphyrinogen III + 2 NADPH + 2 Ferredoxin (oxidized form 4:2) → 2 CO2 + 2 5'-Deoxyadenosine + 2 H+ + 2 L-Methionine + 2 NADP+ + Protoporphyrinogen IX + 2 Ferredoxin (reduced form 4:2) in the cytosol. Oxygen Independent coproporphyrinogen-III oxidase, encoded by WP_084440436.1.
- 2-C-methyl-D-erythritol 2,4-cyclodiphosphate + H+ + Ferredoxin (reduced form 4:2) → 1-hydroxy-2-methyl-2-(E)-butenyl 4-diphosphate + H2O + Ferredoxin (oxidized form 4:2) in the cytosol. 2C-methyl-D-erythritol 2,4 cyclodiphosphate dehydratase, encoded by WP_026396458.1.

Genes: WP_084440436.1, WP_026396970.1, WP_026396458.1, WP_026396610.1